Organism: Endocarpon pusillum Z07020. Proteins placed by automatic annotation (unreviewed entries).

Member: glycine hydroxymethyltransferase (EC 2.1.2.1). Genes: EPUS_06380 (U1GQ71), EPUS_08661 (U1HHA7), EPUS_07951 (U1I1B5)
  (6R)-5,10-methylene-5,6,7,8-tetrahydrofolate + glycine + H2O = (6S)-5,6,7,8-tetrahydrofolate + L-serine [RHEA:15481]
Other members. Genes: EPUS_06047 (U1GJS6), EPUS_07031 (U1HHX8)

Pathway: tetrahydrofolate interconversion (one-carbon metabolism) in Endocarpon pusillum Z07020.
